Pyridoxal 5'-phosphate salvage in Lutibacter flavus

Class: Cofactor metabolism. Proteins placed by automatic annotation (unreviewed entries).

Sub-pathway: pyridoxal 5'-phosphate from pyridoxine 5'-phosphate
Step 1 of 1: pyridoxal 5'-phosphate synthase (EC 1.4.3.5). Genes: pdxH (SAMN04488111_2096, A0A238XUC9)
  pyridoxine 5'-phosphate + O2 = pyridoxal 5'-phosphate + H2O2 [RHEA:15149]
  pyridoxamine 5'-phosphate + O2 + H2O = pyridoxal 5'-phosphate + H2O2 + NH4(+) [RHEA:15817]
